Organism: Prosthecodimorpha hirschii. Proteins placed by automatic annotation (unreviewed entries).

Other members. Genes: ABB55_11850 (A0A0P6VQN1), ABB55_17650 (A0A0P6VRK2)

Pathway: siroheme biosynthesis (porphyrin-containing compound metabolism) in Prosthecodimorpha hirschii.
